Menaquinone biosynthesis in Mesorhizobium hungaricum

Class: Quinol/quinone metabolism. Proteins placed by automatic annotation (unreviewed entries).

Sub-pathway: menaquinol from 1,4-dihydroxy-2-naphthoate
Step 2 of 2: demethylmenaquinone methyltransferase (EC 2.1.1.163); 2-methoxy-6-polyprenyl-1,4-benzoquinol methylase (EC 2.1.1.201). Genes: ubiE (QV13_06400, A0A1C2E5J8)
  a 2-demethylmenaquinol + S-adenosyl-L-methionine = a menaquinol + S-adenosyl-L-homocysteine + H(+) [RHEA:42640]
  a 2-methoxy-6-(all-trans-polyprenyl)benzene-1,4-diol + S-adenosyl-L-methionine = a 5-methoxy-2-methyl-3-(all-trans-polyprenyl)benzene-1,4-diol + S-adenosyl-L-homocysteine + H(+) [RHEA:28286]
